Organism: Magnolia biondii
Source: MapMan bin assignment (PLAZA 5.0)

Genes assigned to this bin (6):
MBI01_g14216_MAGBIO, MBI01_g37351_MAGBIO, MBI10_g18939_MAGBIO, MBI04_g08377_MAGBIO, MBI07_g31313_MAGBIO, MBI01_g36037_MAGBIO

MapMan bin: RNA biosynthesis > transcriptional regulation > transcriptional repression > LEUNIG-SEUSS repressor complex > component LUG/LUH
Identifier: 15.5.51.6.1
Parent bin: RNA biosynthesis > transcriptional regulation > transcriptional repression > LEUNIG-SEUSS repressor complex
